Organism: Candidatus Ruthia endofausta. Proteins placed by automatic annotation (unreviewed entries).

Member: anhydro-N-acetylmuramic acid kinase (EC 2.7.1.170). Genes: anmK (HUE58_05705, A0A6N0HQK8)
  1,6-anhydro-N-acetyl-beta-muramate + ATP + H2O = N-acetyl-D-muramate 6-phosphate + ADP + H(+) [RHEA:24952]

Pathway: 1,6-anhydro-N-acetylmuramate degradation (amino-sugar metabolism) in Candidatus Ruthia endofausta.
